Path2Models BMID000000142644: Nicotinate and nicotinamide metabolism
Organism: Cycloclasticus sp. (strain P1)
13 reactions and 9 genes.
The model assigns no subsystems; reactions are grouped by the KEGG pathway of their KEGG reaction, so a group may be only a fragment of its pathway. Arrows are two-way because the pipeline did not curate directions.

- H(+) + hydrogen peroxide + Iminoaspartate <-> dioxygen + L-aspartate(1-) in the intracellular. L-aspartate:oxygen oxidoreductase (EC 1.4.3.16), encoded by Q91_1068. KEGG R00481.
- H(+) + H(+) + Iminoaspartate + NADPH <-> L-aspartate(1-) + NADP(+) in the intracellular. L-aspartate:NADP+ oxidoreductase (deaminating) (EC 1.4.1.21), encoded by Q91_1068. KEGG R07407.
- H(+) + H(+) + NADH(2-) + Iminoaspartate <-> L-aspartate(1-) + NAD(+) in the intracellular. L-aspartate:NAD+ oxidoreductase (deaminating) (EC 1.4.1.21), encoded by Q91_1068. KEGG R07410.
- H2O + ATP + deamido-NAD(2-) + L-glutamine zwitterion <-> H(+) + diphosphate(3-) + AMP + NAD(+) + L-glutamate in the intracellular. Deamido-NAD+:L-glutamine amido-ligase (AMP-forming) (EC 6.3.1.5, 6.3.5.1), encoded by Q91_0298. KEGG R00257.
- H(+) + ATP + beta-nicotinamide D-ribonucleotide <-> diphosphate(3-) + NAD(+) in the intracellular. ATP:nicotinamide-nucleotide adenylyltransferase (EC 2.7.7.1, 2.7.7.18), encoded by Q91_1660. KEGG R00137.
- H(+) + NADP(+) + ADP <-> ATP + NAD(+) in the intracellular. ATP:NAD+ 2'-phosphotransferase (EC 2.7.1.23), encoded by Q91_1462 or Q91_1101. KEGG R00104.
- NADPH + NAD(+) <-> NADH(2-) + NADP(+) in the intracellular. NADPH:NAD+ oxidoreductase (EC 1.6.1.1, 1.6.1.2), encoded by Q91_1101 or Q91_1462. KEGG R00112.
- H(+) + diphosphate(3-) + AMP + NAD(+) <-> NH4(+) + ATP + deamido-NAD(2-) in the intracellular. deamido-NAD+:ammonia ligase (AMP-forming) (EC 6.3.1.5, 6.3.5.1), encoded by Q91_0298. KEGG R00189.
- H(+) + nicotinate beta-D-ribonucleotide + ATP <-> diphosphate(3-) + deamido-NAD(2-) in the intracellular. ATP:nicotinamide-nucleotide adenylyltransferase (EC 2.7.7.1, 2.7.7.18), encoded by Q91_1660. KEGG R03005.
- 2 H(+) + 5-phosphoribosyl diphosphate + quinolinate(2-) <-> diphosphate(3-) + CO(2) + nicotinate beta-D-ribonucleotide in the intracellular. Nicotinate-nucleotide:pyrophosphate phosphoribosyltransferase (carboxylating) (EC 2.4.2.19), encoded by Q91_0573. KEGG R03348.
- nicotinate beta-D-ribonucleotide + H2O <-> beta-D-ribosylnicotinate + phosphate in the intracellular. Nicotinate D-ribonucleotide phosphohydrolase (EC 3.1.3.5), encoded by Q91_1037 or Q91_1520. KEGG R03346.
- Iminoaspartate + glycerone phosphate <-> 2 H2O + quinolinate(2-) + phosphate in the intracellular. glycerone phosphate:iminosuccinate alkyltransferase (cyclizing) (EC 2.5.1.72), encoded by Q91_0291. KEGG R04292.
- H2O + beta-nicotinamide D-ribonucleotide <-> beta-nicotinamide D-riboside + phosphate in the intracellular. Nicotinamide ribonucleotide phosphohydrolase (EC 3.1.3.5), encoded by Q91_1037 or Q91_1520. KEGG R02323.

Genes: Q91_1068, Q91_0291, Q91_0573, Q91_1037, Q91_1520, Q91_1660, Q91_0298, Q91_1462, Q91_1101